Organism: Homo sapiens

Components:
- MATN2 (Matrilin-2, UniProt O00339)
- APOC3 (Apolipoprotein C-III, UniProt P02656)
- ITIH1 (Inter-alpha-trypsin inhibitor heavy chain H1, UniProt P19827)
- THBS4 (Thrombospondin-4, UniProt P35443)

hu.MAP: huMAP3_00961.1
Evidence: machine learning method evidence used in automatic assertion (ECO:0008004)

Complex: Predicted complex APOC3-ITIH1-MATN2-THBS4
Complex Portal accession: CPX-25358